Organism: Anthoceros agrestis
Source: MapMan bin assignment (PLAZA 5.0)

MnmA pathway (3):
AagrBONN_evm.TU.Sc2ySwM_340.361, AagrBONN_evm.TU.Sc2ySwM_368.606, AagrBONN_evm.TU.Sc2ySwM_117.3752

GTPase (1):
AagrBONN_evm.TU.Sc2ySwM_228.2622

MapMan bin: RNA processing > organelle machinery > RNA modification > tRNA modification
Identifier: 16.11.3.1
Parent bin: RNA processing > organelle machinery > RNA modification
Child terms with annotated genes: RNA processing > organelle machinery > RNA modification > tRNA modification > MnmA pathway (3); RNA processing > organelle machinery > RNA modification > tRNA modification > GTPase (TrmE) (1)
